Menaquinone biosynthesis in Tyrannus savana

Class: Quinol/quinone metabolism. Proteins placed by automatic annotation (unreviewed entries).

Member: 4-hydroxybenzoate polyprenyltransferase (EC 2.5.1.39). Genes: Ubiad1 (TYRSAV_R06716, A0A7L0X8K5)
  menadiol + (2E,6E,10E)-geranylgeranyl diphosphate = menaquinol-4 + diphosphate [RHEA:74083]
  all-trans-decaprenyl diphosphate + 4-hydroxybenzoate = 4-hydroxy-3-(all-trans-decaprenyl)benzoate + diphosphate [RHEA:44564]
